# Folate biosynthesis - Roseateles depolymerans
KEGG pathway rdp00790
Organism: Roseateles depolymerans (Prokaryotes > Bacteria > Betaproteobacteria > Roseateles)
Projected from a reference pathway through KEGG orthologs, so not all of it need apply to this organism.
Class: Metabolism > Metabolism of cofactors and vitamins

[PreQ1 biosynthesis, GTP => 7-Aminomethyl-7-deazaguanine (module M00988, complete in this genome)]
(1) GTP => Formamidopyrimidine nucleoside triphosphate. GTP + H2O <=> Formamidopyrimidine nucleoside triphosphate (R00428, EC 3.5.4.16). Catalysed by GTP cyclohydrolase IA: RD2015_4550.
(2) Formamidopyrimidine nucleoside triphosphate => 2,5-Diaminopyrimidine nucleoside triphosphate. Formamidopyrimidine nucleoside triphosphate + H2O <=> 2,5-Diaminopyrimidine nucleoside triphosphate + Formate (R05046, EC 3.5.4.16). Catalysed by GTP cyclohydrolase IA: RD2015_4550.
(3) 2,5-Diaminopyrimidine nucleoside triphosphate <=> 2,5-Diamino-6-(5'-triphosphoryl-3',4'-trihydroxy-2'-oxopentyl)-amino-4-oxopyrimidine (R05048, EC 3.5.4.16). Catalysed by GTP cyclohydrolase IA: RD2015_4550.
(4) 2,5-Diamino-6-(5'-triphosphoryl-3',4'-trihydroxy-2'-oxopentyl)-amino-4-oxopyrimidine => 7,8-Dihydroneopterin 3'-triphosphate. 7,8-Dihydroneopterin 3'-triphosphate + H2O <=> 2,5-Diamino-6-(5'-triphosphoryl-3',4'-trihydroxy-2'-oxopentyl)-amino-4-oxopyrimidine (R04639, EC 3.5.4.16). Catalysed by GTP cyclohydrolase IA: RD2015_4550.
(5) 7,8-Dihydroneopterin 3'-triphosphate => 6-Carboxy-5,6,7,8-tetrahydropterin. 7,8-Dihydroneopterin 3'-triphosphate + H2O <=> 6-Carboxy-5,6,7,8-tetrahydropterin + Acetaldehyde + Triphosphate (R09959, EC 4.1.2.50). Catalysed by 6-pyruvoyltetrahydropterin/6-carboxytetrahydropterin synthase: RD2015_91.
(6) 6-Carboxy-5,6,7,8-tetrahydropterin => 7-Carboxy-7-carbaguanine. 6-Carboxy-5,6,7,8-tetrahydropterin <=> 7-Carboxy-7-carbaguanine + Ammonia (R10002, EC 4.3.99.3). Catalysed by 7-carboxy-7-deazaguanine synthase: RD2015_92.
(7) 7-Carboxy-7-carbaguanine => 7-Cyano-7-carbaguanine. 2 ATP + Ammonia + 7-Carboxy-7-carbaguanine <=> 2 AMP + 2 Diphosphate + 7-Cyano-7-carbaguanine (R09978, EC 6.3.4.20). Catalysed by 7-cyano-7-deazaguanine synthase: RD2015_4545.
(8) 7-Cyano-7-carbaguanine => 7-Aminomethyl-7-carbaguanine. 7-Aminomethyl-7-carbaguanine + 2 NADP+ <=> 7-Cyano-7-carbaguanine + 2 NADPH + 2 H+ (R07605, EC 1.7.1.13). Catalysed by 7-cyano-7-deazaguanine reductase: RD2015_2319.

[Molybdenum cofactor biosynthesis, GTP => molybdenum cofactor (module M00880, complete in this genome)]
(1) GTP => (8S)-3',8-Cyclo-7,8-dihydroguanosine 5'-triphosphate. GTP + S-Adenosyl-L-methionine + Reduced acceptor <=> (8S)-3',8-Cyclo-7,8-dihydroguanosine 5'-triphosphate + 5'-Deoxyadenosine + L-Methionine + Acceptor (R09394, EC 4.1.99.22). Catalysed by GTP 3',8-cyclase: RD2015_3437.
(2) (8S)-3',8-Cyclo-7,8-dihydroguanosine 5'-triphosphate => Precursor Z. (8S)-3',8-Cyclo-7,8-dihydroguanosine 5'-triphosphate + H2O <=> Precursor Z + Diphosphate (R11372, EC 4.6.1.17). Catalysed by cyclic pyranopterin monophosphate synthase: RD2015_4689.
(3) Precursor Z => Molybdopterin. Precursor Z + 2 Thiocarboxy-[sulfur-carrier protein] <=> Molybdopterin + 2 Sulfur-carrier protein (R09395, EC 2.8.1.12). Catalysed by molybdopterin synthase catalytic subunit: RD2015_2715.
(4) Molybdopterin => Adenylated molybdopterin. ATP + Molybdopterin <=> Diphosphate + Adenylated molybdopterin (R09726, EC 2.7.7.75). Catalysed by molybdopterin adenylyltransferase: RD2015_2825.
(5) Adenylated molybdopterin => Molybdoenzyme molybdenum cofactor. Adenylated molybdopterin + Molybdate <=> Molybdoenzyme molybdenum cofactor + AMP + H2O (R09735, EC 2.10.1.1). Catalysed by molybdopterin molybdotransferase: RD2015_3029.

[Tetrahydrofolate biosynthesis, GTP => THF (module M00126, partly present)]
(1) GTP => Formamidopyrimidine nucleoside triphosphate. Reaction R00428 (RD2015_4550), as in step 1 of module M00988.
(2) Formamidopyrimidine nucleoside triphosphate => 2,5-Diaminopyrimidine nucleoside triphosphate. Reaction R05046 (RD2015_4550), as in step 2 of module M00988.
(3) 2,5-Diaminopyrimidine nucleoside triphosphate => 2,5-Diamino-6-(5'-triphosphoryl-3',4'-trihydroxy-2'-oxopentyl)-amino-4-oxopyrimidine. Reaction R05048 (RD2015_4550), as in step 3 of module M00988.
(4) 2,5-Diamino-6-(5'-triphosphoryl-3',4'-trihydroxy-2'-oxopentyl)-amino-4-oxopyrimidine => 7,8-Dihydroneopterin 3'-triphosphate. Reaction R04639 (RD2015_4550), as in step 4 of module M00988.
(5) 7,8-Dihydroneopterin 3'-triphosphate => Dihydroneopterin phosphate. 7,8-Dihydroneopterin 3'-triphosphate + H2O <=> Dihydroneopterin phosphate + Diphosphate (R04638, EC 3.6.1.67). Catalysed by dihydroneopterin triphosphate diphosphatase: RD2015_3821.
(6) Dihydroneopterin phosphate => 7,8-Dihydroneopterin. Reaction R04621. No gene is listed for this step.
- Alternative to steps 5-6: 7,8-Dihydroneopterin 3'-triphosphate => 7,8-Dihydroneopterin. 7,8-Dihydroneopterin 3'-triphosphate + 3 H2O <=> 7,8-Dihydroneopterin + 3 Orthophosphate (R04620, EC 3.1.3.1). Catalysed by alkaline phosphatase: RD2015_4370; alkaline phosphatase D: RD2015_1944, RD2015_464, RD2015_627.
(7) 7,8-Dihydroneopterin => 6-(Hydroxymethyl)-7,8-dihydropterin. Reaction R03504. No gene is listed for this step.
(8) 6-(Hydroxymethyl)-7,8-dihydropterin => 6-Hydroxymethyl-7,8-dihydropterin diphosphate. ATP + 6-(Hydroxymethyl)-7,8-dihydropterin <=> AMP + 6-Hydroxymethyl-7,8-dihydropterin diphosphate (R03503, EC 2.7.6.3). Catalysed by 2-amino-4-hydroxy-6-hydroxymethyldihydropteridine diphosphokinase: RD2015_3628.
(9) From the product of step 7: 6-(Hydroxymethyl)-7,8-dihydropterin => Dihydropteroate. 6-(Hydroxymethyl)-7,8-dihydropterin + 4-Aminobenzoate <=> Dihydropteroate + H2O (R03066, EC 2.5.1.15). Catalysed by dihydropteroate synthase: RD2015_2136.
(10) From the product of step 8: 6-Hydroxymethyl-7,8-dihydropterin diphosphate => Dihydropteroate. 6-Hydroxymethyl-7,8-dihydropterin diphosphate + 4-Aminobenzoate <=> Diphosphate + Dihydropteroate (R03067, EC 2.5.1.15). Catalysed by dihydropteroate synthase: RD2015_2136.
(11) Dihydropteroate => Dihydrofolate. ATP + Dihydropteroate + L-Glutamate <=> ADP + Orthophosphate + Dihydrofolate (R02237, EC 6.3.2.12, 6.3.2.17). Catalysed by dihydrofolate synthase / folylpolyglutamate synthase: RD2015_2301.
(12) Dihydrofolate <=> Tetrahydrofolate. Tetrahydrofolate + NAD+ <=> Dihydrofolate + NADH + H+ (R00936, EC 1.5.1.3). Catalysed by dihydrofolate reductase: RD2015_2394. Alternatively: Tetrahydrofolate + NADP+ <=> Dihydrofolate + NADPH + H+ (R00939, EC 1.5.1.3). Catalysed by dihydrofolate reductase: RD2015_2394.

[Further reactions]
- GTP => 2,5-Diamino-6-(5-phospho-D-ribosylamino)pyrimidin-4(3H)-one. GTP + 4 H2O <=> Formate + 2,5-Diamino-6-(5-phospho-D-ribosylamino)pyrimidin-4(3H)-one + 2 Orthophosphate (R00425, EC 3.5.4.25). Catalysed by GTP cyclohydrolase II: RD2015_4728; 3,4-dihydroxy 2-butanone 4-phosphate synthase / GTP cyclohydrolase II: RD2015_2358.
- 7,8-Dihydroneopterin 3'-triphosphate => 6-Pyruvoyltetrahydropterin. 7,8-Dihydroneopterin 3'-triphosphate <=> 6-Pyruvoyltetrahydropterin + Triphosphate (R04286, EC 4.2.3.12). Catalysed by 6-pyruvoyltetrahydropterin/6-carboxytetrahydropterin synthase: RD2015_91.
- Dihydrofolate <=> Folate. Dihydrofolate + NAD+ <=> Folate + NADH + H+ (R02235, EC 1.5.1.3). Catalysed by dihydrofolate reductase: RD2015_2394.
- Folate => Tetrahydrofolate. Tetrahydrofolate + 2 NAD+ <=> Folate + 2 NADH + 2 H+ (R00937, EC 1.5.1.3). Catalysed by dihydrofolate reductase: RD2015_2394.
- Tetrahydrofolate <=> THF-L-glutamate. ATP + Tetrahydrofolate + L-Glutamate <=> ADP + Orthophosphate + THF-L-glutamate (R00942, EC 6.3.2.17). Catalysed by dihydrofolate synthase / folylpolyglutamate synthase: RD2015_2301.
- Folate => Tetrahydrofolate. Tetrahydrofolate + 2 NADP+ <=> Folate + 2 NADPH + 2 H+ (R00940, EC 1.5.1.3). Catalysed by dihydrofolate reductase: RD2015_2394.
- Dihydrofolate <=> Folate. Dihydrofolate + NADP+ <=> Folate + NADPH + H+ (R02236, EC 1.5.1.3). Catalysed by dihydrofolate reductase: RD2015_2394.
- 4a-Hydroxytetrahydrobiopterin => Dihydrobiopterin. 4a-Hydroxytetrahydrobiopterin <=> Dihydrobiopterin + H2O (R04734, EC 4.2.1.96). Catalysed by 4a-hydroxytetrahydrobiopterin dehydratase: RD2015_2270.
- 7,8-Dihydrobiopterin => Tetrahydrobiopterin. Tetrahydrobiopterin + NADP+ <=> 7,8-Dihydrobiopterin + NADPH + H+ (R11765, EC 1.5.1.3). Catalysed by dihydrofolate reductase: RD2015_2394.
- Molybdoenzyme molybdenum cofactor => Guanylyl molybdenum cofactor. Molybdoenzyme molybdenum cofactor + GTP <=> Guanylyl molybdenum cofactor + Diphosphate (R11581, EC 2.7.7.77). Catalysed by molybdenum cofactor guanylyltransferase: RD2015_3438.
- Molybdoenzyme molybdenum cofactor => Cytidylyl molybdenum cofactor. Molybdoenzyme molybdenum cofactor + CTP <=> Cytidylyl molybdenum cofactor + Diphosphate (R11582, EC 2.7.7.76). Catalysed by molybdenum cofactor cytidylyltransferase: RD2015_2379.
- Chorismate => 4-Amino-4-deoxychorismate. Chorismate + L-Glutamine <=> 4-Amino-4-deoxychorismate + L-Glutamate (R01716, EC 2.6.1.85). Catalysed by para-aminobenzoate synthetase / 4-amino-4-deoxychorismate lyase: RD2015_3556.
- 4-Amino-4-deoxychorismate => 4-Aminobenzoate. 4-Amino-4-deoxychorismate <=> 4-Aminobenzoate + Pyruvate (R05553, EC 4.1.3.38). Catalysed by para-aminobenzoate synthetase / 4-amino-4-deoxychorismate lyase: RD2015_3556.
- THF-polyglutamate <=> THF-polyglutamate. ATP + THF-polyglutamate(n) + L-Glutamate <=> ADP + Orthophosphate + THF-polyglutamate(n+1) (R04241, EC 6.3.2.17). Catalysed by dihydrofolate synthase / folylpolyglutamate synthase: RD2015_2301.

[Modules complete in this genome]
- Molybdenum cofactor biosynthesis, GTP => molybdenum cofactor (M00880)
- PreQ1 biosynthesis, GTP => 7-Aminomethyl-7-deazaguanine (M00988)
